187982.4 (emmamglass/ProbioticsAndWomensHealth): Arachidonic acid metabolism
Organism: Amycolatopsis palatopharyngis
4 reactions and 1 gene.
The model file names no subsystems; reactions are grouped by the subsystem or pathway that their identifiers have in BiGG, VMH, KEGG or MetaCyc, so a group may be only a fragment of its pathway.
Gene identifiers with a prefix, such as tbh:Tbon_07320, appear to be sequence matches in KEGG and can belong to other species.

reaction | equation | compartment | EC | gene rule | PMID
rxn04914_c: 5,6-EET hydrolase | 5,6-DHET → 5,6-EET + H2O | cytosol | 3.3.2.10 | tbh:Tbon_07320 | -
rxn04912_c: 11,12-EET hydrolase | 11,12-DHET → 11,12-EET + H2O | cytosol | 3.3.2.10 | tbh:Tbon_07320 | -
rxn04913_c: 8,9-EET hydrolase | 8,9-DHET → 8,9-EET + H2O | cytosol | 3.3.2.10 | tbh:Tbon_07320 | -
rxn04911_c: 14,15-EET hydrolase | 14,15-DHET → 14,15-EET + H2O | cytosol | 3.3.2.10 | tbh:Tbon_07320 | -